L-phenylalanine degradation in Martinezella jaguaris

Class: Amino-acid degradation. Proteins placed by automatic annotation (unreviewed entries).

Sub-pathway: acetoacetate and fumarate from L-phenylalanine
Step 4 of 6: homogentisate 1,2-dioxygenase (EC 1.13.11.5). Genes: hmgA (CCGE525_24065, A0A387FTL1)
  homogentisate + O2 = 4-maleylacetoacetate + H(+) [RHEA:15449]
